# Protein modification > cysteine disulfide formation > endoplasmic reticulum > thiol-disulfide oxidoreductase (ERO)

Organism: Quercus lobata
Source: MapMan bin assignment (PLAZA 5.0)

Genes assigned to this bin (1):
- LOC115991559 (endoplasmic reticulum oxidoreductin-2-like)

Identifier: 18.12.1.1
Parent bin: Protein modification > cysteine disulfide formation > endoplasmic reticulum
